1777.3 (emmamglass/ProbioticsAndWomensHealth): Lipopolysaccharide biosynthesis
Organism: Mycobacterium gastri
5 reactions and 5 genes.
The model file names no subsystems; reactions are grouped by the subsystem or pathway that their identifiers have in BiGG, VMH, KEGG or MetaCyc, so a group may be only a fragment of its pathway.
Identifiers like hpk:Hprae_0257 are KEGG genes, often of other species, which seem to stand in for this genome's matching genes.

1. LAUROYLACYLTRAN-RXN (rxn20026_c), EC 2.3.1.-, 2.3.1.241
   kdo2-lipid iva + Dodecanoyl-ACP <-> Lauroyl-KDO2-lipid IV(A) + ACP  (cytosol)
   Genes: hpk:Hprae_0257

2. sedoheptulose 7-phosphate isomerase (rxn13947_c), EC 5.3.1.28
   Sedoheptulose7-phosphate <-> D-Glycero-D-manno-heptose7-phosphate  (cytosol)
   Genes: actw:F7P10_21735 or mkn:MKAN_24615

3. D-glycero-alpha-D-manno-heptose 7-phosphate aldose-ketose-isomerase (rxn16611_c), EC 5.3.1.28
   Sedoheptulose7-phosphate <-> (5R)-5-[(1R)-1-hydroxy-2-(phosphonatooxy)ethyl]-alpha-D-lyxopyranose  (cytosol)
   Genes: actw:F7P10_21735 or mkn:MKAN_24615

4. Udp-2,3-Bis(3-Hydroxytetradecanoyl)Glucosamine:2,3-Bis-(3-Hydroxytetradecanoyl)-Alpha-D-Glucosaminyl-1-Phosphate 2,3-Bis(3-Hydroxytetradecanoyl)-Glucosaminyltransferase (rxn03159_c), EC 2.4.1.182
   UDP-2,3-bis(3-hydroxytetradecanoyl)glucosamine + Lipid X <-> Lipid A disaccharide + UDP  (cytosol)
   Genes: bacc:BRDCF_p905

5. Lipid-A 4'-Kinase (rxn27286_c), EC 2.7.1.130
   Lipid A disaccharide + ATP <-> Lipid IV(A) + ADP + H+  (cytosol)
   Genes: vei:Veis_4893